Organism: Methylorubrum populi BJ001. Proteins placed by automatic annotation (unreviewed entries).

Sub-pathway: cob(II)yrinate a,c-diamide from precorrin-2 (aerobic route)
Step 9 of 10: hydrogenobyrinic acid a,c-diamide synthase (glutamine-hydrolyzing) (EC 6.3.5.9). Genes: cobB (Mpop_0970, B1Z9Z8)
  hydrogenobyrinate + 2 L-glutamine + 2 ATP + 2 H2O = hydrogenobyrinate a,c-diamide + 2 L-glutamate + 2 ADP + 2 phosphate + 2 H(+) [RHEA:12544]

Sub-pathway: adenosylcobalamin from cob(II)yrinate a,c-diamide
Step 2 of 7: corrinoid adenosyltransferase (EC 2.5.1.17). Genes: Mpop_1443 (B1ZEC5), Mpop_1702 (B1ZHC9)
  2 cob(II)yrinate a,c diamide + reduced [electron-transfer flavoprotein] + 2 ATP = 2 adenosylcob(III)yrinate a,c-diamide + 2 triphosphate + oxidized [electron-transfer flavoprotein] + 3 H(+) [RHEA:11528]
  2 cob(II)alamin + reduced [electron-transfer flavoprotein] + 2 ATP = 2 adenosylcob(III)alamin + 2 triphosphate + oxidized [electron-transfer flavoprotein] + 3 H(+) [RHEA:28671]
Step 5 of 7: adenosylcobinamide-phosphate guanylyltransferase (EC 2.7.7.62); adenosylcobinamide kinase (EC 2.7.1.156). Genes: Mpop_1442 (B1ZEC4)
  adenosylcob(III)inamide phosphate + GTP + H(+) = adenosylcob(III)inamide-GDP + diphosphate [RHEA:22712]
  adenosylcob(III)inamide + ATP = adenosylcob(III)inamide phosphate + ADP + H(+) [RHEA:15769]
  adenosylcob(III)inamide + GTP = adenosylcob(III)inamide phosphate + GDP + H(+) [RHEA:15765]
Step 7 of 7: adenosylcobinamide-GDP ribazoletransferase (EC 2.7.8.26). Genes: cobS (Mpop_0846, B1Z857)
  alpha-ribazole + adenosylcob(III)inamide-GDP = adenosylcob(III)alamin + GMP + H(+) [RHEA:16049]
  alpha-ribazole 5'-phosphate + adenosylcob(III)inamide-GDP = adenosylcob(III)alamin 5'-phosphate + GMP + H(+) [RHEA:23560]

Not placed at a step:
Member: threonine-phosphate decarboxylase (EC 4.1.1.81). Genes: Mpop_5264 (B1Z9X3)
  O-phospho-L-threonine + H(+) = (R)-1-aminopropan-2-yl phosphate + CO2 [RHEA:11492]
Other members. Genes: Mpop_5261 (B1Z9W9), cobD (Mpop_5263, B1Z9X2), Mpop_0966 (B1Z9Z4), Mpop_0969 (B1Z9Z7), Mpop_1432 (B1ZEB4), Mpop_1433 (B1ZEB5), Mpop_1434 (B1ZEB6)

Pathway: adenosylcobalamin biosynthesis (cofactor biosynthesis) in Methylorubrum populi BJ001.
